UMP biosynthesis via de novo pathway in Lachnoanaerobaculum saburreum

Class: Pyrimidine metabolism. Proteins placed by automatic annotation (unreviewed entries).

Sub-pathway: (S)-dihydroorotate from bicarbonate
Step 1 of 3: carbamoyl-phosphate synthase (glutamine-hydrolyzing) (EC 6.3.5.5); glutaminase (EC 3.5.1.2). Genes: carA (HMPREF1866_01337, A0A133ZQ61)
  hydrogencarbonate + L-glutamine + 2 ATP + H2O = carbamoyl phosphate + L-glutamate + 2 ADP + phosphate + 2 H(+) [RHEA:18633]
  L-glutamine + H2O = L-glutamate + NH4(+) [RHEA:15889]
Step 1 of 3: carbamoyl-phosphate synthase (glutamine-hydrolyzing) (EC 6.3.5.5); carbamoyl-phosphate synthase (ammonia) (EC 6.3.4.16). Genes: carB (HMPREF1866_01338, A0A133ZQ71)
  hydrogencarbonate + L-glutamine + 2 ATP + H2O = carbamoyl phosphate + L-glutamate + 2 ADP + phosphate + 2 H(+) [RHEA:18633]
  hydrogencarbonate + NH4(+) + 2 ATP = carbamoyl phosphate + 2 ADP + phosphate + 2 H(+) [RHEA:18029]
Step 2 of 3: aspartate carbamoyltransferase (EC 2.1.3.2). Genes: pyrB (HMPREF1866_02641, A0A133ZDQ3)
  carbamoyl phosphate + L-aspartate = N-carbamoyl-L-aspartate + phosphate + H(+) [RHEA:20013]
Step 3 of 3: dihydroorotase (EC 3.5.2.3). Genes: pyrC (HMPREF1866_01748, A0A133ZN22)
  (S)-dihydroorotate + H2O = N-carbamoyl-L-aspartate + H(+) [RHEA:24296]

Sub-pathway: orotate from (S)-dihydroorotate (NAD(+) route)
Step 1 of 1: dihydroorotate dehydrogenase (NAD(+)) (EC 1.3.1.14). Genes: pyrD (HMPREF1866_00151, A0A134A0I7)
  (S)-dihydroorotate + NAD(+) = orotate + NADH + H(+) [RHEA:13513]
  (S)-dihydroorotate + A = orotate + AH2 [RHEA:18073]

Sub-pathway: UMP from orotate
Step 1 of 2: orotate phosphoribosyltransferase (EC 2.4.2.10). Genes: pyrE (HMPREF1866_00150, A0A134A0L3)
  orotidine 5'-phosphate + diphosphate = orotate + 5-phospho-alpha-D-ribose 1-diphosphate [RHEA:10380]
Step 2 of 2: orotidine-5'-phosphate decarboxylase (EC 4.1.1.23). Genes: pyrF (HMPREF1866_00153, A0A134A0L1)
  orotidine 5'-phosphate + H(+) = UMP + CO2 [RHEA:11596]

Not placed at a step:
Other members. Genes: pyrK (HMPREF1866_00152, A0A134A0J4)
